Organism: Coffea canephora
Source: MapMan bin assignment (PLAZA 5.0)

HECT-type (7):
Cc02_g16240, Cc03_g00480, Cc05_g15020, Cc06_g03520, Cc06_g04900, Cc09_g00830, Cc10_g08380

U-Box (32):
Cc00_g17030, Cc01_g07700, Cc01_g12740, Cc01_g14350, Cc01_g16370, Cc01_g16380, Cc01_g18250, Cc02_g10980, Cc02_g15710, Cc02_g18930, Cc02_g26090, Cc02_g30350, Cc02_g39720, Cc03_g04580, Cc04_g12840, Cc04_g13540, Cc06_g00510, Cc06_g06620, Cc06_g06630, Cc07_g02600, Cc07_g06640, Cc07_g09650, Cc07_g13140, Cc07_g17800, Cc09_g03160,
Cc10_g00490, Cc10_g14120, Cc11_g06300, Cc11_g08810, Cc11_g11390, Cc11_g14570, Cc11_g16760

RING-domain (138):
Cc07_g05160, Cc03_g14080, Cc04_g11140, Cc11_g13000, Cc07_g08260, Cc08_g02970, Cc02_g03250, Cc05_g12150, Cc02_g38340, Cc02_g27040, Cc04_g06840, Cc02_g38670, Cc02_g01710, Cc02_g36170, Cc10_g01210, Cc00_g21760, Cc06_g04760, Cc05_g10240, Cc00_g05370, Cc05_g13670, Cc00_g20210, Cc00_g23100, Cc04_g15150, Cc02_g07560, Cc10_g01520,
Cc02_g34200, Cc06_g10160, Cc03_g05390, Cc02_g24800, Cc06_g03760, Cc11_g03510, Cc05_g00590, Cc10_g04640, Cc02_g03340, Cc01_g18430, Cc01_g19840, Cc11_g12900, Cc06_g13960, Cc06_g13980, Cc02_g27840, Cc08_g16350, Cc01_g12250, Cc02_g04230, Cc00_g13320, Cc10_g14580, Cc06_g01440, Cc11_g16300, Cc01_g01540, Cc02_g26240, Cc07_g08330,
Cc04_g00640, Cc02_g13290, Cc07_g17420, Cc00_g30280, Cc01_g00890, Cc02_g01560, Cc06_g13970, Cc11_g12320, Cc03_g02740, Cc10_g16100, Cc11_g16030, Cc07_g00090, Cc02_g13140, Cc01_g10140, Cc01_g14150, Cc09_g09120, Cc06_g11910, Cc05_g08050, Cc11_g03280, Cc10_g06590, Cc08_g08340, Cc07_g14510, Cc05_g00600, Cc07_g12050, Cc01_g14520,
Cc03_g05610, Cc05_g16100, Cc07_g03450, Cc00_g04070, Cc08_g02460, Cc07_g03880, Cc02_g10070, Cc05_g07090, Cc06_g02730, Cc05_g15260, Cc01_g11190, Cc05_g07440, Cc02_g25580, Cc04_g08480, Cc01_g02750, Cc02_g18090, Cc04_g16210, Cc07_g02430, Cc06_g06760, Cc01_g13220, Cc08_g02930, Cc06_g15660, Cc02_g37240, Cc02_g21130, Cc00_g24530,
Cc02_g18950, Cc11_g16320, Cc01_g00880, Cc10_g11660, Cc04_g10500, Cc02_g37400, Cc11_g09640, Cc02_g39440, Cc10_g06570, Cc00_g05130, Cc07_g18890, Cc00_g04430, Cc06_g12920, Cc02_g33750, Cc04_g01320, Cc01_g01850, Cc02_g05400, Cc06_g15750, Cc01_g21350, Cc02_g08020, Cc05_g11530, Cc01_g00280, Cc06_g03860, Cc06_g08180, Cc09_g06820,
Cc06_g22040, Cc00_g06090, Cc03_g02510, Cc11_g09060, Cc02_g17910, Cc01_g12760, Cc11_g07290, Cc06_g22800, Cc06_g03850, Cc04_g12920, Cc10_g03400, Cc08_g15040, Cc07_g11290

RBR-type (21):
Cc10_g08060 Cc09_g04050 Cc01_g11590 Cc04_g05500 Cc00_g30460 Cc08_g03170 Cc02_g10790 Cc07_g14540 Cc02_g17990 Cc09_g06790 Cc06_g12760 Cc00_g08700 Cc00_g20300 Cc10_g03520 Cc00_g29440 Cc01_g11580 Cc01_g07310 Cc07_g02910 Cc01_g04500 Cc10_g10230 Cc01_g02740

MapMan bin: Protein homeostasis > ubiquitin-proteasome system > ubiquitin-fold protein conjugation > ubiquitin conjugation (ubiquitylation) > ubiquitin-ligase E3 activities
Identifier: 19.2.2.1.4
Parent bin: Protein homeostasis > ubiquitin-proteasome system > ubiquitin-fold protein conjugation > ubiquitin conjugation (ubiquitylation)
Child terms with annotated genes: Protein homeostasis > ubiquitin-proteasome system > ubiquitin-fold protein conjugation > ubiquitin conjugation (ubiquitylation) > ubiquitin-ligase E3 activities > HECT-type E3 ligase activities (7); Protein homeostasis > ubiquitin-proteasome system > ubiquitin-fold protein conjugation > ubiquitin conjugation (ubiquitylation) > ubiquitin-ligase E3 activities > U-Box E3 ligase activities (32); Protein homeostasis > ubiquitin-proteasome system > ubiquitin-fold protein conjugation > ubiquitin conjugation (ubiquitylation) > ubiquitin-ligase E3 activities > RING-domain E3 ligase activities (138); Protein homeostasis > ubiquitin-proteasome system > ubiquitin-fold protein conjugation > ubiquitin conjugation (ubiquitylation) > ubiquitin-ligase E3 activities > RBR-type E3 ligase activities (21)
